A KEGG organism pathway
Organism: Denitrificimonas caeni (Prokaryotes > Bacteria > other Gammaproteobacteria > Denitrificimonas)
The steps and any description are KEGG's general ones. This genome's genes are matched to them by orthology.

Reaction sequence 1
(1) Malonyl-[acyl-carrier protein] => Malonyl-[acp] methyl ester. S-Adenosyl-L-methionine + Malonyl-[acyl-carrier protein] <=> S-Adenosyl-L-homocysteine + Malonyl-[acp] methyl ester (R09543, EC 2.1.1.197). Catalysed by malonyl-CoA O-methyltransferase: bioC (O6P33_01775).
(2) Malonyl-[acp] methyl ester => 3-Ketoglutaryl-[acp] methyl ester. Malonyl-[acp] methyl ester + Malonyl-[acyl-carrier protein] <=> 3-Ketoglutaryl-[acp] methyl ester + CO2 + Acyl-carrier protein (R10115, EC 2.3.1.179, 2.3.1.41). Catalysed by 3-oxoacyl-[acyl-carrier-protein] synthase I: fabB (O6P33_08050); 3-oxoacyl-[acyl-carrier-protein] synthase II: fabF (O6P33_05055).
(3) 3-Ketoglutaryl-[acp] methyl ester => 3-Hydroxyglutaryl-[acp] methyl ester. 3-Ketoglutaryl-[acp] methyl ester + NADPH + H+ <=> 3-Hydroxyglutaryl-[acp] methyl ester + NADP+ (R10116, EC 1.1.1.100). Catalysed by 3-oxoacyl-[acyl-carrier protein] reductase: O6P33_11750, O6P33_02910, fabG (O6P33_04665), fabG (O6P33_05045).
(4) 3-Hydroxyglutaryl-[acp] methyl ester => Enoylglutaryl-[acp] methyl ester. 3-Hydroxyglutaryl-[acp] methyl ester <=> Enoylglutaryl-[acp] methyl ester + H2O (R10117, EC 4.2.1.59). Catalysed by 3-hydroxyacyl-[acyl-carrier-protein] dehydratase: fabZ (O6P33_11530).
(5) Enoylglutaryl-[acp] methyl ester => Glutaryl-[acp] methyl ester. Enoylglutaryl-[acp] methyl ester + NADPH + H+ <=> Glutaryl-[acp] methyl ester + NADP+ (R10118, EC 1.3.1.10). Catalysed by enoyl-[acyl-carrier protein] reductase I: fabI (O6P33_08235).
(6) Glutaryl-[acp] methyl ester => 3-Ketopimeloyl-[acp] methyl ester. Glutaryl-[acp] methyl ester + Malonyl-[acyl-carrier protein] <=> 3-Ketopimeloyl-[acp] methyl ester + CO2 + Acyl-carrier protein (R10119, EC 2.3.1.179, 2.3.1.41). Catalysed by 3-oxoacyl-[acyl-carrier-protein] synthase I: fabB; 3-oxoacyl-[acyl-carrier-protein] synthase II: fabF.
(7) 3-Ketopimeloyl-[acp] methyl ester => 3-Hydroxypimeloyl-[acp] methyl ester. 3-Ketopimeloyl-[acp] methyl ester + NADPH + H+ <=> 3-Hydroxypimeloyl-[acp] methyl ester + NADP+ (R10120, EC 1.1.1.100). Catalysed by 3-oxoacyl-[acyl-carrier protein] reductase: O6P33_11750, O6P33_02910, fabG.
(8) 3-Hydroxypimeloyl-[acp] methyl ester => Enoylpimeloyl-[acp] methyl ester. 3-Hydroxypimeloyl-[acp] methyl ester <=> Enoylpimeloyl-[acp] methyl ester + H2O (R10121, EC 4.2.1.59). Catalysed by 3-hydroxyacyl-[acyl-carrier-protein] dehydratase: fabZ.
(9) Enoylpimeloyl-[acp] methyl ester => Pimeloyl-[acyl-carrier protein] methyl ester. Enoylpimeloyl-[acp] methyl ester + NADPH + H+ <=> Pimeloyl-[acyl-carrier protein] methyl ester + NADP+ (R10122, EC 1.3.1.10). Catalysed by enoyl-[acyl-carrier protein] reductase I: fabI.
(10) Pimeloyl-[acyl-carrier protein] methyl ester => Pimeloyl-[acyl-carrier protein]. Pimeloyl-[acyl-carrier protein] methyl ester + H2O <=> Pimeloyl-[acyl-carrier protein] + Methanol (R09725, EC 3.1.1.85). Catalysed by pimeloyl-[acyl-carrier protein] methyl ester esterase: O6P33_01780.

Reaction sequence 2
(1) Pimeloyl-[acyl-carrier protein] => 8-Amino-7-oxononanoate. Pimeloyl-[acyl-carrier protein] + L-Alanine <=> 8-Amino-7-oxononanoate + Acyl-carrier protein + CO2 (R10124, EC 2.3.1.47). Catalysed by 8-amino-7-oxononanoate synthase: bioF (O6P33_01785).
(2) New starting compound: Pimeloyl-CoA => 8-Amino-7-oxononanoate. Pimeloyl-CoA + L-Alanine <=> 8-Amino-7-oxononanoate + CoA + CO2 (R03210, EC 2.3.1.47). Catalysed by 8-amino-7-oxononanoate synthase: bioF.
(3) 8-Amino-7-oxononanoate => 7,8-Diaminononanoate. S-Adenosyl-L-methionine + 8-Amino-7-oxononanoate <=> S-Adenosyl-4-methylthio-2-oxobutanoate + 7,8-Diaminononanoate (R03231, EC 2.6.1.62). Catalysed by adenosylmethionine---8-amino-7-oxononanoate aminotransferase: O6P33_01685.
(4) 7,8-Diaminononanoate => Dethiobiotin. ATP + 7,8-Diaminononanoate + CO2 <=> ADP + Orthophosphate + Dethiobiotin (R03182, EC 6.3.3.3). Catalysed by dethiobiotin synthetase: bioD (O6P33_01770).
(5) Dethiobiotin => Biotin. Dethiobiotin + Sulfur donor + 2 S-Adenosyl-L-methionine + 2 e- + 2 H+ <=> Biotin + 2 L-Methionine + 2 5'-Deoxyadenosine (R01078, EC 2.8.1.6). Catalysed by biotin synthase: bioB (O6P33_01790).

Further reactions
  8-Amino-7-(carboxyamino)nonanoate => Dethiobiotin. 8-Amino-7-(carboxyamino)nonanoate + ATP <=> Dethiobiotin + ADP + Orthophosphate (R12934, EC 6.3.3.3). Catalysed by dethiobiotin synthetase: bioD.
  Biotin => Biotinyl-5'-AMP. ATP + Biotin <=> Diphosphate + Biotinyl-5'-AMP (R01074, EC 6.3.4.15). Catalysed by BirA family transcriptional regulator, biotin operon repressor / biotin---[acetyl-CoA-carboxylase] ligase: birA (O6P33_00880).
  Biotinyl-5'-AMP => Holo-[carboxylase]. Biotinyl-5'-AMP + Apo-[carboxylase] <=> AMP + Holo-[carboxylase] (R05145, EC 6.3.4.15). Catalysed by BirA family transcriptional regulator, biotin operon repressor / biotin---[acetyl-CoA-carboxylase] ligase: birA.

Name of this pathway: Biotin metabolism - Denitrificimonas caeni
KEGG pathway dce00780
Class: Metabolism > Metabolism of cofactors and vitamins

Modules complete in this genome
  Biotin biosynthesis, pimeloyl-ACP/CoA => biotin (M00123)
  Pimeloyl-ACP biosynthesis, BioC-BioH pathway, malonyl-ACP => pimeloyl-ACP (M00572)
